One subsystem of EMBL GEMs Arcobacter nitrofigilis DSM 7299, a genome-scale metabolic model of Arcobacter nitrofigilis DSM 7299: 12 reactions and 13 genes.
The model file names no subsystems; reactions are grouped by the subsystem or pathway that their identifiers have in BiGG, VMH, KEGG or MetaCyc, so a group may be only a fragment of its pathway.

1. D-alanine-D-alanine dipeptidase, EC 3.4.13.22
   D-Alanyl-D-alanine + H2O → 2 D-Alanine  (cytosol)
   Genes: WP_013134763.1

2. L-alanyl-gamma-L-glutamate peptidase, EC 3.4.13.18
   L-alanine-L-glutamate + H2O → L-Alanine + L-Glutamate  (cytosol)
   Genes: WP_013135414.1

3. Murein D,D-endopeptidase (murein4px4px4p) (periplasm)
   H2O + Three disacharide linked murein units (tetrapeptide crosslinked tetrapeptide (A2pm->D-ala) & tetrapeptide corsslinked tetrapeptide (A2pm->D-ala)) (middle of chain) → Three disacharide linked murein units (tetrapeptide crosslinked tetrapeptide (A2pm->D-ala), one uncrosslinked tetrapaptide) (middle of chain)  (periplasm)

4. Murein lytic transglycosylase (murein4px4p4p) (periplasm)
   Three disacharide linked murein units (tetrapeptide crosslinked tetrapeptide (A2pm->D-ala), one uncrosslinked tetrapaptide) (middle of chain) → N-Acetyl-D-glucosamine(anhydrous)N-Acetylmuramyl-tetrapeptide + Two disacharide linked murein units, tetrapeptide corsslinked tetrapeptide (A2pm->D-ala) (middle of chain)  (periplasm)
   Genes: WP_013134411.1 or WP_013135129.1 or WP_013135756.1 or WP_013136690.1

5. N-Acetyl-D-glucosamine(anhydrous)N-Acetylmuramyl-tetrapeptide L,D-carboxypeptidase (periplasmic)
   N-Acetyl-D-glucosamine(anhydrous)N-Acetylmuramyl-tetrapeptide + H2O → D-Alanine + N-Acetyl-D-glucosamine(anhydrous)N-Acetylmuramyl-tripeptide  (periplasm)

6. N-Acetyl-D-glucosamine(anhydrous)N-Acetylmuramyl-tripeptide amidase (periplasm)
   N-Acetyl-D-glucosamine(anhydrous)N-Acetylmuramyl-tripeptide + H2O → L-alanine-D-glutamate-meso-2,6-diaminoheptanedioate + N-Acetyl-D-glucosamine(anhydrous)N-Acetylmuramic acid  (periplasm)

7. Murein D,D-endopeptidase (murein4px4p) (periplasm)
   H2O + Two disacharide linked murein units, tetrapeptide corsslinked tetrapeptide (A2pm->D-ala) (middle of chain) → Two linked disacharide tetrapeptide murein units (uncrosslinked, middle of chain)  (periplasm)

8. Murein lytic transglycosylase (murein4p4p) (periplasm)
   Two linked disacharide tetrapeptide murein units (uncrosslinked, middle of chain) → 2 N-Acetyl-D-glucosamine(anhydrous)N-Acetylmuramyl-tetrapeptide  (periplasm)
   Genes: WP_013134411.1 or WP_013135129.1 or WP_013135756.1 or WP_013136690.1

9. Murein L,D-endopeptidase (murein3px3p) (periplasm)
   H2O + Two disacharide linked murein units, tripeptide crosslinked tripeptide (A2pm->A2pm) (middle of chain) → Two linked disacharide tripeptide murein units (uncrosslinked, middle of chain)  (periplasm)
   Genes: WP_013134285.1 or WP_013134470.1 or WP_013134563.1 or WP_013135140.1 or WP_013135144.1 or WP_013135924.1 or WP_041660157.1

10. Murein lytic transglycosylase (murein3p3p) (periplasm)
   Two linked disacharide tripeptide murein units (uncrosslinked, middle of chain) → 2 N-Acetyl-D-glucosamine(anhydrous)N-Acetylmuramyl-tripeptide  (periplasm)
   Genes: WP_013134411.1 or WP_013135129.1 or WP_013135756.1 or WP_013136690.1

11. Murein L,D-endopeptidase (murein5px3p) (periplasm)
   H2O + Two disacharide linked murein units, pentapeptide corsslinked tripeptide (A2pm->A2pm) (middle of chain) → Two linked disacharide pentapeptide and tripeptide murein units (uncrosslinked, middle of chain)  (periplasm)
   Genes: WP_013134285.1 or WP_013134470.1 or WP_013134563.1 or WP_013135140.1 or WP_013135144.1 or WP_013135924.1 or WP_041660157.1

12. Murein lytic transglycosylase (murein4p3p) (periplasm)
   Two linked disacharide tetrapeptide and tripeptide murein units (uncrosslinked, middle of chain) → N-Acetyl-D-glucosamine(anhydrous)N-Acetylmuramyl-tripeptide + N-Acetyl-D-glucosamine(anhydrous)N-Acetylmuramyl-tetrapeptide  (periplasm)
   Genes: WP_013134411.1 or WP_013135129.1 or WP_013135756.1 or WP_013136690.1

Subsystem: Murein Recycling